Glycerolipid metabolism in Chunga burmeisteri

Class: Lipid metabolism. Proteins placed by automatic annotation (unreviewed entries).

Member: diacylglycerol kinase (ATP) (EC 2.7.1.107). Genes: Dgkd_0 (CHUBUR_R06190, A0A7K5G2G3), Dgkd_1 (CHUBUR_R14227, A0A7K5GV51)
  a 1,2-diacyl-sn-glycerol + ATP = a 1,2-diacyl-sn-glycero-3-phosphate + ADP + H(+) [RHEA:10272]
  1,2-di-(9Z-octadecenoyl)-sn-glycerol + ATP = 1,2-di-(9Z-octadecenoyl)-sn-glycero-3-phosphate + ADP + H(+) [RHEA:40327]
Member: diacylglycerol kinase (ATP) (EC 2.7.1.107); alkylglycerol kinase (EC 2.7.1.93). Genes: Dgkz (CHUBUR_R12145, A0A7K5GKR5)
  a 1,2-diacyl-sn-glycerol + ATP = a 1,2-diacyl-sn-glycero-3-phosphate + ADP + H(+) [RHEA:10272]
  1,2-di-(9Z-octadecenoyl)-sn-glycerol + ATP = 1,2-di-(9Z-octadecenoyl)-sn-glycero-3-phosphate + ADP + H(+) [RHEA:40327]
  1-octadecanoyl-2-(5Z,8Z,11Z,14Z-eicosatetraenoyl)-sn-glycerol + ATP = 1-octadecanoyl-2-(5Z,8Z,11Z,14Z-eicosatetraenoyl)-sn-glycero-3-phosphate + ADP + H(+) [RHEA:40323]
  1,2-didecanoyl-sn-glycerol + ATP = 1,2-didecanoyl-sn-glycero-3-phosphate + ADP + H(+) [RHEA:43428]
  1-O-alkyl-2-acyl-sn-glycerol + ATP = 1-O-alkyl-2-acyl-sn-glycero-3-phosphate + ADP + H(+) [RHEA:44072]
  1-O-hexadecyl-sn-glycerol + ATP = 1-O-hexadecyl-sn-glycero-3-phosphate + ADP + H(+) [RHEA:41672]
  a 1-O-alkyl-sn-glycerol + ATP = a 1-O-alkyl-sn-glycero-3-phosphate + ADP + H(+) [RHEA:16937]
  1-O-hexadecyl-2-acetyl-sn-glycerol + ATP = 1-O-hexadecyl-2-acetyl-sn-glycero-3-phosphate + ADP + H(+) [RHEA:41676]
  1-O-hexadecyl-2-(9Z-octadecenoyl)-sn-glycerol + ATP = 1-O-hexadecyl-2-(9Z-octadecenoyl)-sn-glycero-3-phosphate + ADP + H(+) [RHEA:40407]
  1-O-hexadecyl-2-(5Z,8Z,11Z,14Z-eicosatetraenoyl)-sn-glycerol + ATP = 1-O-hexadecyl-2-(5Z,8Z,11Z,14Z-eicosatetraenoyl)-sn-glycero-3-phosphate + ADP + H(+) [RHEA:40403]
  1-hexadecanoyl-2-(9Z-octadecenoyl)-sn-glycerol + ATP = 1-hexadecanoyl-2-(9Z-octadecenoyl)-sn-glycero-3-phosphate + ADP + H(+) [RHEA:43416]
  1,2-di-(5Z,8Z,11Z,14Z)-eicosatetraenoyl-sn-glycerol + ATP = 1,2-di-(5Z,8Z,11Z,14Z)-eicosatetraenoyl-sn-glycero-3-phosphate + ADP + H(+) [RHEA:40351]
  1-eicosanoyl-2-(5Z,8Z,11Z,14Z)-eicosatetraenoyl-sn-glycerol + ATP = 1-eicosanoyl-2-(5Z,8Z,11Z,14Z)-eicosatetraenoyl-sn-glycero-3-phosphate + ADP + H(+) [RHEA:40331]
  1-hexadecanoyl-2-(5Z,8Z,11Z,14Z-eicosatetraenoyl)-sn-glycerol + ATP = 1-hexadecanoyl-2-(5Z,8Z,11Z,14Z-eicosatetraenoyl)-sn-glycero-3-phosphate + ADP + H(+) [RHEA:40335]
  1,2-ditetradecanoyl-sn-glycerol + ATP = 1,2-ditetradecanoyl-sn-glycero-3-phosphate + ADP + H(+) [RHEA:43444]
  1-(9Z-octadecenoyl)-2-hexadecanoyl-sn-glycerol + ATP = 1-(9Z)-octadecenoyl-2-hexadecanoyl-sn-glycero-3-phosphate + ADP + H(+) [RHEA:43420]
  1-octadecanoyl-2-(9Z-octadecenoyl)-sn-glycerol + ATP = 1-octadecanoyl-2-(9Z-octadecenoyl)-sn-glycero-3-phosphate + ADP + H(+) [RHEA:43424]
  1-octadecanoyl-2-(4Z,7Z,10Z,13Z,16Z,19Z-docosahexaenoyl)-sn-glycerol + ATP = 1-octadecanoyl-2-(4Z,7Z,10Z,13Z,16Z,19Z-docosahexaenoyl)-sn-glycero-3-phosphate + ADP + H(+) [RHEA:40359]
Member: diacylglycerol kinase (ATP) (EC 2.7.1.107). Genes: Dgke (CHUBUR_R06590, A0A7K5GFY4)
  a 1,2-diacyl-sn-glycerol + ATP = a 1,2-diacyl-sn-glycero-3-phosphate + ADP + H(+) [RHEA:10272]
  1,2-di-(9Z-octadecenoyl)-sn-glycerol + ATP = 1,2-di-(9Z-octadecenoyl)-sn-glycero-3-phosphate + ADP + H(+) [RHEA:40327]
  1-octadecanoyl-2-(9Z,12Z)-octadecadienoyl-sn-glycerol + ATP = 1-octadecanoyl-2-(9Z,12Z-octadecadienoyl)-sn-glycero-3-phosphate + ADP + H(+) [RHEA:40339]
  1,2-di-(5Z,8Z,11Z,14Z)-eicosatetraenoyl-sn-glycerol + ATP = 1,2-di-(5Z,8Z,11Z,14Z)-eicosatetraenoyl-sn-glycero-3-phosphate + ADP + H(+) [RHEA:40351]
  1-eicosanoyl-2-(5Z,8Z,11Z,14Z)-eicosatetraenoyl-sn-glycerol + ATP = 1-eicosanoyl-2-(5Z,8Z,11Z,14Z)-eicosatetraenoyl-sn-glycero-3-phosphate + ADP + H(+) [RHEA:40331]
  1-hexadecanoyl-2-(5Z,8Z,11Z,14Z-eicosatetraenoyl)-sn-glycerol + ATP = 1-hexadecanoyl-2-(5Z,8Z,11Z,14Z-eicosatetraenoyl)-sn-glycero-3-phosphate + ADP + H(+) [RHEA:40335]
  1,2-di-(9Z,12Z-octadecadienoyl)-sn-glycerol + ATP = 1,2-di-(9Z,12Z-octadecadienoyl)-sn-glycero-3-phosphate + ADP + H(+) [RHEA:40355]
Member. Genes: Dgkq (CHUBUR_R14905, A0A7K5GZP8)
  1,2-di-(9Z-octadecenoyl)-sn-glycerol + ATP = 1,2-di-(9Z-octadecenoyl)-sn-glycero-3-phosphate + ADP + H(+) [RHEA:40327]
Member: diacylglycerol kinase (ATP) (EC 2.7.1.107). Genes: Dgkh (CHUBUR_R09958, A0A7K5GG72)
  1,2-di-(9Z-octadecenoyl)-sn-glycerol + ATP = 1,2-di-(9Z-octadecenoyl)-sn-glycero-3-phosphate + ADP + H(+) [RHEA:40327]
  a 1,2-diacyl-sn-glycerol + ATP = a 1,2-diacyl-sn-glycero-3-phosphate + ADP + H(+) [RHEA:10272]
Member: diacylglycerol kinase (ATP) (EC 2.7.1.107); ceramide kinase (EC 2.7.1.138); acylglycerol kinase (EC 2.7.1.94). Genes: Agk (CHUBUR_R12886, A0A7K5GPF8)
  1,2-di-(9Z-octadecenoyl)-sn-glycerol + ATP = 1,2-di-(9Z-octadecenoyl)-sn-glycero-3-phosphate + ADP + H(+) [RHEA:40327]
  a 1,2-diacyl-sn-glycerol + ATP = a 1,2-diacyl-sn-glycero-3-phosphate + ADP + H(+) [RHEA:10272]
  an N-acylsphing-4-enine + ATP = an N-acylsphing-4-enine 1-phosphate + ADP + H(+) [RHEA:17929]
  a 2-acylglycerol + ATP = a 2-acyl-sn-glycerol 3-phosphate + ADP + H(+) [RHEA:39847]
  a 1-acyl-sn-glycerol + ATP = a 1-acyl-sn-glycero-3-phosphate + ADP + H(+) [RHEA:33747]
  1-(5Z,8Z,11Z,14Z-eicosatetraenoyl)-sn-glycerol + ATP = 1-(5Z,8Z,11Z,14Z-eicosatetraenoyl)-sn-glycero-3-phosphate + ADP + H(+) [RHEA:43328]
  1-(9Z-octadecenoyl)-sn-glycerol + ATP = 1-(9Z-octadecenoyl)-sn-glycero-3-phosphate + ADP + H(+) [RHEA:41079]
  1-hexadecanoyl-sn-glycerol + ATP = 1-hexadecanoyl-sn-glycero-3-phosphate + ADP + H(+) [RHEA:43308]
  N-(hexanoyl)sphing-4-enine + ATP = N-hexanoylsphing-4-enine 1-phosphate + ADP + H(+) [RHEA:43312]
  2-(5Z,8Z,11Z,14Z-eicosatetraenoyl)-glycerol + ATP = 2-(5Z,8Z,11Z,14Z-eicosatetraenoyl)-sn-glycero-3-phosphate + ADP + H(+) [RHEA:43316]
  a monoacylglycerol + ATP = a monoacyl-sn-glycero-3-phosphate + ADP + H(+) [RHEA:19293]
Member: diacylglycerol kinase (ATP) (EC 2.7.1.107). Genes: Dgki (CHUBUR_R12885, A0A7K5GNR4)
  1,2-di-(9Z-octadecenoyl)-sn-glycerol + ATP = 1,2-di-(9Z-octadecenoyl)-sn-glycero-3-phosphate + ADP + H(+) [RHEA:40327]
  a 1,2-diacyl-sn-glycerol + ATP = a 1,2-diacyl-sn-glycero-3-phosphate + ADP + H(+) [RHEA:10272]
  1-octadecanoyl-2-(5Z,8Z,11Z,14Z-eicosatetraenoyl)-sn-glycerol + ATP = 1-octadecanoyl-2-(5Z,8Z,11Z,14Z-eicosatetraenoyl)-sn-glycero-3-phosphate + ADP + H(+) [RHEA:40323]
Member: diacylglycerol kinase (ATP) (EC 2.7.1.107). Genes: Dgkb_0 (CHUBUR_R01813, A0A7K5GKK2)
  1,2-di-(9Z-octadecenoyl)-sn-glycerol + ATP = 1,2-di-(9Z-octadecenoyl)-sn-glycero-3-phosphate + ADP + H(+) [RHEA:40327]
  a 1,2-diacyl-sn-glycerol + ATP = a 1,2-diacyl-sn-glycero-3-phosphate + ADP + H(+) [RHEA:10272]
  1-octadecanoyl-2-(5Z,8Z,11Z,14Z-eicosatetraenoyl)-sn-glycerol + ATP = 1-octadecanoyl-2-(5Z,8Z,11Z,14Z-eicosatetraenoyl)-sn-glycero-3-phosphate + ADP + H(+) [RHEA:40323]
  1,2-didecanoyl-sn-glycerol + ATP = 1,2-didecanoyl-sn-glycero-3-phosphate + ADP + H(+) [RHEA:43428]
